Oxidative phosphorylation in Cytobacillus solani

Class: Energy metabolism. Proteins placed by automatic annotation (unreviewed entries).

Member: cytochrome-c oxidase (EC 7.1.1.9). Genes: AN957_10485 (A0A0Q3VHE1)
  4 Fe(II)-[cytochrome c] + O2 + 8 H(+)(in) = 4 Fe(III)-[cytochrome c] + 2 H2O + 4 H(+)(out) [RHEA:11436]
Member: cytochrome-c oxidase (EC 7.1.1.9). Genes: AN957_14260 (A0A0Q3VHL4)
  4 Fe(II)-[cytochrome c] + O2 + 8 H(+)(in) = 4 Fe(III)-[cytochrome c] + 2 H2O + 4 H(+)(out) [RHEA:11436]
  2 a quinol + O2 = 2 a quinone + 2 H2O [RHEA:55376]
